Nicotinate and nicotinamide metabolism - Companilactobacillus heilongjiangensis
KEGG pathway lhi00760
Organism: Companilactobacillus heilongjiangensis (Prokaryotes > Bacteria > Bacilli > Companilactobacillus)
Genes are placed on KEGG's reference pathway by orthology. The organism may not use every step.
Class: Metabolism > Metabolism of cofactors and vitamins

Reactions:
- Nicotinate D-ribonucleotide <=> Deamino-NAD+. ATP + Nicotinate D-ribonucleotide <=> Diphosphate + Deamino-NAD+ (R03005, EC 2.7.7.18). Catalysed by nicotinate-nucleotide adenylyltransferase: nadD (JP39_04110), nadD (JP39_07245).
- Deamino-NAD+ => NAD+. ATP + Deamino-NAD+ + Ammonia <=> AMP + Diphosphate + NAD+ (R00189, EC 6.3.1.5). Catalysed by NAD+ synthase: JP39_09085.
- Succinate semialdehyde => Succinate. Succinate semialdehyde + NAD+ + H2O <=> Succinate + NADH + H+ (R00713, EC 1.2.1.16). Catalysed by succinate-semialdehyde dehydrogenase / glutarate-semialdehyde dehydrogenase: JP39_12310.
- Succinate semialdehyde => Succinate. Succinate semialdehyde + NADP+ + H2O <=> Succinate + NADPH + H+ (R00714, EC 1.2.1.16, 1.2.1.79). Catalysed by succinate-semialdehyde dehydrogenase / glutarate-semialdehyde dehydrogenase: JP39_12310.
- Nicotinate D-ribonucleotide <=> Nicotinate. Nicotinate D-ribonucleotide + Diphosphate + ADP + Orthophosphate <=> Nicotinate + 5-Phospho-alpha-D-ribose 1-diphosphate + ATP + H2O + H+ (R01724, EC 6.3.4.21). Catalysed by nicotinate phosphoribosyltransferase: JP39_09090.
- Nicotinamide D-ribonucleotide <=> NAD+. ATP + Nicotinamide D-ribonucleotide <=> Diphosphate + NAD+ (R00137, EC 2.7.7.18). Catalysed by nicotinate-nucleotide adenylyltransferase: nadD.
- NAD+ => NADP+. ATP + NAD+ <=> ADP + NADP+ (R00104, EC 2.7.1.23). Catalysed by NAD+ kinase: JP39_08205.
- NAD+ => Nicotinamide. NAD+ + Histone N6-acetyl-L-lysine + H2O <=> Nicotinamide + Histone-L-lysine + O-Acetyl-ADP-ribose + H+ (R10633, EC 2.3.1.286). Catalysed by NAD-dependent protein deacetylase/lipoamidase: JP39_01575.
- NAD+ => Nicotinamide. NAD+ + Protein N6-acetyl-L-lysine + H2O <=> Nicotinamide + Protein lysine + O-Acetyl-ADP-ribose + H+ (R10634, EC 2.3.1.286). Catalysed by NAD-dependent protein deacetylase/lipoamidase: JP39_01575.
